A KEGG organism pathway
Organism: Bacteroides sp. CACC 737 (Prokaryotes > Bacteria > Bacteroidota > Bacteroides)
Genes are placed on KEGG's reference pathway by orthology. The organism may not use every step.
Only part of this genome's gene assignments is listed here.

Genes
- pfkA (H1A11_10880): 6-phosphofructokinase 1 [K00850; EC 2.7.1.11]
- pfkA (H1A11_11715): 6-phosphofructokinase 1 [K00850; EC 2.7.1.11]
- pnp (H1A11_16780): polyribonucleotide nucleotidyltransferase [K00962; EC 2.7.7.8]
- eno (H1A11_03150): enolase 1/2/3 [K01689; EC 4.2.1.11]
- rho (H1A11_09540): transcription termination factor Rho [K03628]
- dnaK (H1A11_10315): molecular chaperone DnaK [K04043]
- groL (H1A11_01860): chaperonin GroEL [K04077; EC 5.6.1.7]
- rnr (H1A11_15250): ribonuclease R [K12573; EC 3.1.13.1]
- rny (H1A11_02665): ribonucrease Y [K18682; EC 3.1.-.-]

Name of this pathway: RNA degradation - Bacteroides sp. CACC 737
KEGG pathway bace03018
Class: Genetic Information Processing > Folding, sorting and degradation

The correct processing, quality control and turnover of cellular RNA molecules are critical to many aspects in the expression of genetic information. In eukaryotes, two major pathways of mRNA decay exist and both pathways are initiated by poly(A) shortening of the mRNA. In the 5' to 3' pathway, this is followed by decapping which then permits the 5' to 3' exonucleolytic degradation of transcripts. In the 3' to 5' pathway, the exosome, a large multisubunit complex, plays a key role. The exosome exists in archaeal cells, too. In bacteria, endoribonuclease E, a key enzyme involved in RNA decay and processing, organizes a protein complex called degradosome. RNase E or R interacts with the phosphate-dependent exoribonuclease polynucleotide phosphorylase, DEAD-box helicases, and additional factors in the RNA-degrading complex.
